Type IV secretion system in Raineyella fluvialis CBA3103

Genome GCF_009646095.1 (Actinomycetota); 1 of 18 orthologous groups present.

- VirD4, Type IV secretion/DNA transfer system ATPase VirD4/TraG/TraD (COG3505): Rai3103_RS04985 (WP_228489292.1, 389 aa)
Not found in this genome: VirB1 (COG6031), VirB2 (COG3838), VirB3 (COG3702), VirB4 (COG3451), VirB5 (COG6032), VirB6 (COG3704), VirB7 (COG6033), VirB8 (COG3736), VirB9 (COG3504), VirB10 (COG2948), VirB11 (COG0630), VirD2 (COG3843), VirJ (COG3946), TraF (COG4959), TrbD (COG5268), TrbF (COG3701), TrbL (COG3846)
